Organism: Erigeron canadensis
Source: MapMan bin assignment (PLAZA 5.0)

Genes assigned to this bin (1):
- ECA233G2907

MapMan bin: Phytohormone action > abscisic acid > perception and signalling > signal transducer (RHA2)
Identifier: 11.1.2.3
Parent bin: Phytohormone action > abscisic acid > perception and signalling
